EMBL GEMs Paenibacillus harenae DSM 16969: genome-scale metabolic model of Paenibacillus harenae DSM 16969
Built automatically with CarveMe from the RefSeq genome (Machado et al. 2018, PMID 30192979).

The model has 1615 reactions, 1154 metabolites and 929 genes. Metabolites by compartment: cytosol 803, extracellular space 176, periplasm 175.
The model file names no subsystems; reactions are grouped by the subsystem or pathway that their identifiers have in BiGG, VMH, KEGG or MetaCyc, so a group may be only a fragment of its pathway.

Subsystems (reactions, genes):
- Exchange and demand reactions: 177, 0
- Cell Envelope Biosynthesis: 112, 53
- Glycerophospholipid metabolism: 103, 15
- Transport, Inner Membrane: 102, 55
- Nucleotide Salvage Pathway: 102, 65
- Alternate Carbon Metabolism: 100, 105
- Cofactor and Prosthetic Group Biosynthesis: 97, 98
- Transport: 91, 131
- Transport, Outer Membrane Porin: 73, 2
- Membrane Lipid Metabolism: 40, 17
- Arginine and proline metabolism: 31, 34
- Transport, extracellular: 26, 22
- Inorganic Ion Transport and Metabolism: 24, 14
- Purine and Pyrimidine Biosynthesis: 23, 23
- Glycolysis / Gluconeogenesis: 23, 31
- Methionine Metabolism: 22, 14
- Amino acids and related molecules: 20, 18
- Valine, leucine, and isoleucine metabolism: 19, 18
- Tyrosine, Tryptophan, and Phenylalanine Metabolism: 19, 30
- Reactions with no subsystem: 19, 16
- Oxidative Phosphorylation: 18, 30
- Murein Recycling: 15, 7
- Histidine metabolism: 14, 16
- Cysteine Metabolism: 13, 13
- Nucleotides and nucleic acids: 12, 8
- Citric Acid Cycle: 12, 14
- Threonine and Lysine Metabolism: 12, 13
- Pentose phosphate pathway: 12, 19
- Transport, Outer Membrane: 10, 2
- Folate Metabolism: 10, 7
- Amino Acid Metabolism: 9, 5
- Murein Biosynthesis: 9, 5
- Carbohydrates and related molecules: 9, 10
- Membrane Metabolism: 9, 1
- PHAs Metabolism: 8, 1
- Nitrogen metabolism: 8, 4
- Glycine and Serine Metabolism: 8, 8
- Aromatic Compounds Degradation, B Ketoadipate pathway: 7, 3
- Lipids: 7, 9
- Alanine and Aspartate Metabolism: 7, 13
- Valine, leucine and isoleucine degradation: 7, 7
- Fatty acid synthesis: 6, 2
- Vitamins and Cofactor Biosynthesis: 6, 6
- Mannan Metabolism: 6, 2
- Xylan Metabolism: 6, 4
- Glutamate metabolism: 6, 11
- NAD Metabolism: 6, 5
- Pyruvate metabolism: 5, 4
- Anaplerotic Reactions: 5, 7
- 4 hydroxyphenylacetate catabolism: 4, 2
- Pentose and glucuronate interconversions: 4, 3
- Nucleotide Metabolism: 4, 3
- Methylglyoxal Metabolism: 4, 8
- Pyrimidine metabolism: 4, 3
- Fatty Acid Metabolism: 4, 0
- Galactose metabolism: 4, 3
- Fatty Acid Degradation: 3, 7
- Butanoate metabolism: 3, 2
- Lysine biosynthesis: 3, 2
- Pyrimidine catabolism: 3, 2
- Fatty acid activation: 3, 2
- TCA cycle: 3, 3
- Glyoxylate Metabolism: 3, 3
- Glycolysis: 2, 2
- Tyrosine metabolism: 2, 2
- Propanoate metabolism: 2, 2
- Nucleotides: 2, 2
- Coenzymes and prosthetic groups: 2, 2
- Glycerolipid metabolism: 2, 3
- ATP-driven transport: 2, 4
- Aromatic Compounds Degradation, Toluene Pathway: 2, 1
- Folate biosynthesis: 2, 2
- Riboflavin metabolism: 2, 3
- Fructose and mannose metabolism: 2, 5
- Central Metabolism: 2, 4
- Glucan Metabolism: 2, 2
- Glyoxylate and dicarboxylate metabolism: 2, 2
- Purine metabolism: 2, 3
- Mannitol Metabolism: 2, 1
- Membrane bioenergetics: 2, 5
- Biomass and maintenance functions: 2, 3
- Gluconeogenesis: 2, 0
- Carbohydrate Metabolism: 1, 0
- Vitamins & Cofactor Biosynthesis: 1, 2
- Alternate Carbon, Butanediol Metabolism: 1, 3
- Purine metabolism (De novo): 1, 2
- Redox Metabolism: 1, 1
- Starch metabolism: 1, 1
- Sulfur metabolism: 1, 1
- Starch and sucrose metabolism: 1, 2
- Cellulose Metabolism: 1, 1
- UTP/CTP de novo Synthesis: 1, 1
- Methane metabolism: 1, 3
- Photosynthesis: 1, 0
- Respiratory chain: 1, 0
- Glycine, serine and threonine metabolism: 1, 0
- One carbon pool by folate: 1, 0
- Glycogen Metabolism: 1, 1
- Calvin cycle/Pentose phosphate pathway: 1, 1
- Glutathione metabolism: 1, 2
- Fatty acid elongation: 1, 2
- Channel-type facilitator: 1, 5
- Laminarine Metabolism: 1, 2
- Inositol phosphate metabolism: 1, 0
- 1 2 Propanediol Catabolism: 1, 1
- Inositol Metabolism: 1, 1
- Energy Metabolism: 1, 0
- Other: 1, 0
- Nitrite metabolism: 1, 1
- Photorespiration/Glyoxylate Degredation: 1, 1
- Aromatic Acid Breakdown: 1, 1
- Respiration: 1, 1
- Putative Transporters: 1, 1
- Raffinose Metabolism: 1, 2
- Alternate Carbon source: 1, 1
- PEP-dependent transporter: 1, 0
- Secondary transporters: 1, 1
- Glycogen and sucrose metabolism: 1, 0
- SUCC transport: 1, 1
- Phosphate and sulfur: 1, 1
- Lipopolysaccharide biosynthesis: 1, 1
- Cofactor and Prosthetic Group Metabolism: 1, 5
- Tryptophan metabolism: 1, 5
- Aminosugar metabolism: 1, 2
- UREA CYCLE: 1, 3

Biomass reaction Biomass reaction: 0.000215957 10-Formyltetrahydrofolate + 0.497466 L-Alanine + 0.000215957 S-Adenosyl-L-methionine + 0.286451 L-Arginine + 0.233442 L-Asparagine + 0.233442 L-Aspartate + 52.4155 ATP + 0.00504062 Calcium + 0.00504062 Chloride + 0.000557809 Coenzyme A + 9.68419e-05 Co2+ + 0.129292 CTP + 0.000686609 Cu2+ + 0.0886878 L-Cysteine + 0.0253397 DATP + 0.0261638 DCTP + 0.0261638 DGTP + 0.0253397 DTTP + 0.000215957 Flavin adenine dinucleotide oxidized + 0.00650293 Fe2+ + 0.00756142 Fe3+ + 0.254849 L-Glutamine + 0.254849 L-Glutamate + 0.59329 Glycine + 0.208303 GTP + 47.0666 H2O + 0.0917461 L-Histidine + 0.281354 L-Isoleucine + 0.189029 Potassium + 0.436303 L-Leucine + 0.332324 L-Lysine + 0.148832 L-Methionine + 0.00840103 Magnesium + 0.000215957 5,10-Methylenetetrahydrofolate + 0.000669178 Mn2+ + 9.68419e-05 Menaquinol 8 + 0.00177318 Nicotinamide adenine dinucleotide + 0.000432883 Nicotinamide adenine dinucleotide phosphate + 0.179414 L-Phenylalanine + 0.214074 L-Proline + 0.000215957 Pyridoxal 5'-phosphate + 0.000215957 Riboflavin + 0.208977 L-Serine + 0.004201 Sulfate + 0.000215957 5,6,7,8-Tetrahydrofolate + 0.000215957 Thiamine diphosphate + 0.245675 L-Threonine + 0.0550478 L-Tryptophan + 0.133541 L-Tyrosine + 0.0968419 Undecaprenyl-diphospho-N-acetylmuramoyl-(N-acetylglucosamine)-L-ala-D-glu-meso-2,6-diaminopimeloyl-D-ala-D-ala + 0.139553 UTP + 0.409798 L-Valine + 0.000330231 Zinc => 52.2462 ADP + 52.2462 H+ + 52.242 Phosphate + 0.749462 Diphosphate